Pathway: Biosynthesis of various antibiotics - Streptomyces anulatus
KEGG pathway sanl00998
Organism: Streptomyces anulatus (Prokaryotes > Bacteria > Actinomycetota > Streptomyces)
Derived from the reference map by orthology, which does not show that the pathway is active here.
Only part of this genome's gene assignments is listed here.
Class: Metabolism > Biosynthesis of other secondary metabolites

## Reactions
L-Aspartate => (2S)-2-Nitrobutanedioate. L-Aspartate + 3 NADPH + 3 H+ + 3 Oxygen <=> (2S)-2-Nitrobutanedioate + 3 NADP+ + 4 H2O (R12907, EC 1.14.13.248). Catalysed by L-aspartate N-monooxygenase (nitrosuccinate-forming): KZO11_09805.
(2S)-2-Nitrobutanedioate => Nitrite. (2S)-2-Nitrobutanedioate <=> Fumarate + Nitrite (R12947, EC 4.3.99.5). Catalysed by nitrosuccinate lyase: pcaB (KZO11_09810).
1-Deoxypentalenate => Pentalenate. 1-Deoxypentalenate + Reduced ferredoxin + Oxygen <=> Pentalenate + Oxidized ferredoxin + H2O (R10158, EC 1.14.15.11). Catalysed by pentalenic acid synthase: KZO11_37305.
O-Phospho-L-serine => N-[(2S)-2-Amino-2-carboxyethyl]-L-glutamate. O-Phospho-L-serine + L-Glutamate <=> N-[(2S)-2-Amino-2-carboxyethyl]-L-glutamate + Orthophosphate (R11705, EC 2.5.1.140). Catalysed by N-(2-amino-2-carboxyethyl)-L-glutamate synthase: KZO11_35515.
